Biosynthesis of various siderophores - Aquimarina sp. BL5
KEGG pathway aqb00975
Organism: Aquimarina sp. BL5 (Prokaryotes > Bacteria > Bacteroidota > Aquimarina)
Derived from the reference map by orthology, which does not show that the pathway is active here.
Class: Metabolism > Biosynthesis of other secondary metabolites

[Reactions]
* Links L-2,4-Diaminobutanoate and 1,3-Diaminopropane. L-2,4-Diaminobutanoate <=> 1,3-Diaminopropane + CO2 (R07650, EC 4.1.1.86). Catalysed by L-2,4-diaminobutyrate decarboxylase: D1818_00965, D1818_17885.
* Cadaverine + FADH2 + Oxygen <=> N-Hydroxycadaverine + FAD + H2O (R13598, EC 1.14.13.-). Catalysed by putrescine/cadaverine/1,3-diaminopropane N-hydroxylase: D1818_17890.
